Fructose and mannose metabolism - Methanocaldococcus vulcanius
KEGG pathway mvu00051
Organism: Methanocaldococcus vulcanius (Prokaryotes > Archaea > Methanobacteriota > Methanocaldococcus)
Projected from a reference pathway through KEGG orthologs, so not all of it need apply to this organism.
Class: Metabolism > Carbohydrate metabolism

## GDP-Man biosynthesis, Fru-6P => GDP-Man (module M01000, complete in this genome)
1. D-Fructose 6-phosphate <=> D-Mannose 6-phosphate. D-Mannose 6-phosphate <=> D-Fructose 6-phosphate (R00772, EC 5.3.1.8). Catalysed by mannose-1-phosphate guanylyltransferase / mannose-6-phosphate isomerase: Metvu_0406.
2. D-Mannose 6-phosphate <=> D-Mannose 1-phosphate (R01818, EC 5.4.2.8). Catalysed by phosphomannomutase: Metvu_1438.
3. D-Mannose 1-phosphate => GDP-mannose. GTP + D-Mannose 1-phosphate <=> Diphosphate + GDP-mannose (R00885, EC 2.7.7.13). Catalysed by mannose-1-phosphate guanylyltransferase / mannose-6-phosphate isomerase: Metvu_0406.

## Further reactions
* D-Fructose 1,6-bisphosphate => D-Fructose 6-phosphate. D-Fructose 1,6-bisphosphate + H2O <=> D-Fructose 6-phosphate + Orthophosphate (R00762, EC 3.1.3.11). Catalysed by fructose 1,6-bisphosphate aldolase/phosphatase: Metvu_0943.
* D-Fructose 1,6-bisphosphate <=> D-Glyceraldehyde 3-phosphate. D-Fructose 1,6-bisphosphate <=> Glycerone phosphate + D-Glyceraldehyde 3-phosphate (R01068, EC 4.1.2.13). Catalysed by fructose 1,6-bisphosphate aldolase/phosphatase: Metvu_0943; fructose-bisphosphate aldolase / 6-deoxy-5-ketofructose 1-phosphate synthase: Metvu_0368; fructose-bisphosphate aldolase / 2-amino-3,7-dideoxy-D-threo-hept-6-ulosonate synthase: Metvu_1437.
* D-Glyceraldehyde 3-phosphate <=> Glycerone phosphate (R01015, EC 5.3.1.1). Catalysed by triosephosphate isomerase (TIM): Metvu_1713.
* D-Fructose 1-phosphate <=> Glycerone phosphate + D-Glyceraldehyde (R02568, EC 4.1.2.13). Catalysed by fructose 1,6-bisphosphate aldolase/phosphatase: Metvu_0943; fructose-bisphosphate aldolase / 6-deoxy-5-ketofructose 1-phosphate synthase: Metvu_0368; fructose-bisphosphate aldolase / 2-amino-3,7-dideoxy-D-threo-hept-6-ulosonate synthase: Metvu_1437.
* L-Fuculose 1-phosphate => (S)-Lactaldehyde + Glycerone phosphate. L-Fuculose 1-phosphate <=> Glycerone phosphate + (S)-Lactaldehyde (R02262, EC 4.1.2.17). Catalysed by L-fuculose-phosphate aldolase: Metvu_0373.

## Modules complete in this genome
* GDP-Man biosynthesis, Fru-6P => GDP-Man (M01000)
